Carbon fixation in photosynthetic organisms - Rhodococcus koreensis
KEGG pathway rko00710
Organism: Rhodococcus koreensis (Prokaryotes > Bacteria > Actinomycetota > Rhodococcus)
The steps and any description are KEGG's general ones. This genome's genes are matched to them by orthology.
Class: Metabolism > Energy metabolism

[CAM (Crassulacean acid metabolism), dark (module M00168, complete in this genome)]
Step 1: Phosphoenolpyruvate + CO2 => Oxaloacetate. Orthophosphate + Oxaloacetate <=> H2O + Phosphoenolpyruvate + CO2 (R00345, EC 4.1.1.31). Catalysed by phosphoenolpyruvate carboxylase: ppc (JWS14_37585).
Step 2: Oxaloacetate => (S)-Malate. (S)-Malate + NAD+ <=> Oxaloacetate + NADH + H+ (R00342, EC 1.1.1.37). Catalysed by malate dehydrogenase: JWS14_33970.

[Reductive pentose phosphate cycle (Calvin cycle) (module M00165, partly present)]
Step 1: CO2 + D-Ribulose 1,5-bisphosphate => 3-Phospho-D-glycerate. Reaction R00024. No gene is listed for this step.
Step 2: 3-Phospho-D-glycerate => 3-Phospho-D-glyceroyl phosphate. ATP + 3-Phospho-D-glycerate <=> ADP + 3-Phospho-D-glyceroyl phosphate (R01512, EC 2.7.2.3). Catalysed by phosphoglycerate kinase: JWS14_37570.
Step 3: 3-Phospho-D-glyceroyl phosphate => D-Glyceraldehyde 3-phosphate. D-Glyceraldehyde 3-phosphate + Orthophosphate + NAD+ <=> 3-Phospho-D-glyceroyl phosphate + NADH + H+ (R01061, EC 1.2.1.12). Catalysed by glyceraldehyde 3-phosphate dehydrogenase (phosphorylating): JWS14_18030, gap (JWS14_37565).
Step 4: D-Glyceraldehyde 3-phosphate <=> Glycerone phosphate (R01015, EC 5.3.1.1). Catalysed by triosephosphate isomerase (TIM): JWS14_37575.
Step 5: D-Glyceraldehyde 3-phosphate + Glycerone phosphate => D-Fructose 1,6-bisphosphate. D-Fructose 1,6-bisphosphate <=> Glycerone phosphate + D-Glyceraldehyde 3-phosphate (R01068, EC 4.1.2.13). Catalysed by fructose-bisphosphate aldolase, class II: fbaA (JWS14_30325).
Step 6: D-Fructose 1,6-bisphosphate => D-Fructose 6-phosphate. D-Fructose 1,6-bisphosphate + H2O <=> D-Fructose 6-phosphate + Orthophosphate (R00762, EC 3.1.3.11). Catalysed by fructose-1,6-bisphosphatase II: glpX (JWS14_32060).
Step 7: D-Fructose 6-phosphate + D-Glyceraldehyde 3-phosphate <=> D-Erythrose 4-phosphate + D-Xylulose 5-phosphate (R01067, EC 2.2.1.1). Catalysed by transketolase: JWS14_04285, JWS14_04290, JWS14_21070, JWS14_21075, JWS14_37610.
Step 8: D-Erythrose 4-phosphate + Glycerone phosphate => Sedoheptulose 1,7-bisphosphate. Sedoheptulose 1,7-bisphosphate <=> Glycerone phosphate + D-Erythrose 4-phosphate (R01829, EC 4.1.2.13). Catalysed by fructose-bisphosphate aldolase, class II: fbaA.
Step 9: From the product of step 7: D-Erythrose 4-phosphate + D-Fructose 6-phosphate => Sedoheptulose 7-phosphate + D-Glyceraldehyde 3-phosphate. Sedoheptulose 7-phosphate + D-Glyceraldehyde 3-phosphate <=> D-Erythrose 4-phosphate + D-Fructose 6-phosphate (R08575, EC 2.2.1.2). Catalysed by transaldolase: tal (JWS14_37605).
Step 10: From the product of step 8: Sedoheptulose 1,7-bisphosphate => Sedoheptulose 7-phosphate. Reaction R01845. No gene is listed for this step.
Step 11: Sedoheptulose 7-phosphate + D-Glyceraldehyde 3-phosphate <=> D-Ribose 5-phosphate + D-Xylulose 5-phosphate (R01641, EC 2.2.1.1). Catalysed by transketolase: JWS14_04285, JWS14_04290, JWS14_21070, JWS14_21075, JWS14_37610.
Step 12: D-Ribose 5-phosphate <=> D-Ribulose 5-phosphate (R01056, EC 5.3.1.6). Catalysed by ribose 5-phosphate isomerase A: rpiA (JWS14_29365); ribose 5-phosphate isomerase B: JWS14_07095.
Step 13: From the product of step 11: D-Xylulose 5-phosphate => D-Ribulose 5-phosphate. D-Ribulose 5-phosphate <=> D-Xylulose 5-phosphate (R01529, EC 5.1.3.1). Catalysed by ribulose-phosphate 3-epimerase: rpe (JWS14_37515).
Step 14: D-Ribulose 5-phosphate => D-Ribulose 1,5-bisphosphate. Reaction R01523. No gene is listed for this step.

[Further reactions]
- Pyruvate => Phosphoenolpyruvate. ATP + Pyruvate + Orthophosphate <=> AMP + Phosphoenolpyruvate + Diphosphate (R00206, EC 2.7.9.1). Catalysed by pyruvate, orthophosphate dikinase: JWS14_17310, JWS14_20730, JWS14_43710.

[Modules complete in this genome]
- CAM (Crassulacean acid metabolism), dark (M00168)
